A KEGG organism pathway
Organism: Janthinobacterium rivuli (Prokaryotes > Bacteria > Betaproteobacteria > Janthinobacterium)
Genes are placed on KEGG's reference pathway by orthology. The organism may not use every step.

[Reactions]
- 5-Oxopentanoate <=> Glutarate. 5-Oxopentanoate + NAD+ + H2O <=> Glutarate + NADH + H+ (R02401, EC 1.2.1.20). Catalysed by succinate-semialdehyde dehydrogenase / glutarate-semialdehyde dehydrogenase: gabD (P9875_01790), P9875_18860.
- Glutarate => Glutaryl-CoA. Glutarate + Succinyl-CoA <=> Glutaryl-CoA + Succinate (R13035, EC 2.8.3.-). Catalysed by glutaryl-CoA transferase: P9875_27885.
- Glutaryl-CoA => Crotonoyl-CoA. Glutaryl-CoA + Electron-transferring flavoprotein <=> Crotonoyl-CoA + Reduced electron-transferring flavoprotein + CO2 (R02488, EC 1.3.8.6). Catalysed by glutaryl-CoA dehydrogenase: P9875_27880.
- Acetoacetyl-CoA => Acetyl-CoA. 2 Acetyl-CoA <=> CoA + Acetoacetyl-CoA (R00238, EC 2.3.1.9). Catalysed by acetyl-CoA C-acetyltransferase: P9875_00790, P9875_02100.
- [Dihydrolipoyllysine-residue succinyltransferase] S-glutaryldihydrolipoyllysine => Glutaryl-CoA. Glutaryl-CoA + Enzyme N6-(dihydrolipoyl)lysine <=> CoA + [Dihydrolipoyllysine-residue succinyltransferase] S-glutaryldihydrolipoyllysine (R02571, EC 2.3.1.61). Catalysed by 2-oxoglutarate dehydrogenase E2 component (dihydrolipoamide succinyltransferase): odhB (P9875_22090).
- Enzyme N6-(dihydrolipoyl)lysine => Enzyme N6-(lipoyl)lysine. Enzyme N6-(dihydrolipoyl)lysine + NAD+ <=> Enzyme N6-(lipoyl)lysine + NADH + H+ (R07618, EC 1.8.1.4). Catalysed by dihydrolipoyl dehydrogenase: P9875_00485, lpdA (P9875_22080), lpdA (P9875_24555).
- 4-Trimethylammoniobutanal => 4-Trimethylammoniobutanoate. 4-Trimethylammoniobutanal + NAD+ + H2O <=> 4-Trimethylammoniobutanoate + NADH + H+ (R03283, EC 1.2.1.3). Catalysed by aldehyde dehydrogenase (NAD+): P9875_06185.

This pathway is Lysine degradation - Janthinobacterium rivuli.
KEGG pathway jri00310
Class: Metabolism > Amino acid metabolism
